AMP biosynthesis via salvage pathway in Streptomyces afghaniensis 772

Class: Purine metabolism. Proteins placed by automatic annotation (unreviewed entries).

Sub-pathway: AMP from ADP
Step 1 of 1: adenylate kinase (EC 2.7.4.3). Genes: adk (STAFG_3698, S4MI56)
  AMP + ATP = 2 ADP [RHEA:12973]

Sub-pathway: AMP from adenine
Step 1 of 1: adenine phosphoribosyltransferase (EC 2.4.2.7). Genes: apt (STAFG_7690, S4MP87)
  AMP + diphosphate = 5-phospho-alpha-D-ribose 1-diphosphate + adenine [RHEA:16609]
